Glycogen biosynthesis in Coemansia reversa NRRL 1564

Class: Glycan biosynthesis. Proteins placed by automatic annotation (unreviewed entries).

Member: glycogen(starch) synthase (EC 2.4.1.11). Genes: COEREDRAFT_7338 (A0A2G5BFG9)
  [(1->4)-alpha-D-glucosyl](n) + UDP-alpha-D-glucose = [(1->4)-alpha-D-glucosyl](n+1) + UDP + H(+) [RHEA:18549]
Other members. Genes: COEREDRAFT_40774 (A0A2G5BES5)
